D-ribose degradation in Paraburkholderia caballeronis

Class: Carbohydrate metabolism. Proteins placed by automatic annotation (unreviewed entries).

Sub-pathway: D-ribose 5-phosphate from beta-D-ribopyranose
Step 2 of 2: ribokinase (EC 2.7.1.15). Genes: rbsK (SAMN05192542_101533, A0A1H7G2X4), rbsK (SAMN05192542_10392, A0A1H7J0L3)
  D-ribose + ATP = D-ribose 5-phosphate + ADP + H(+) [RHEA:13697]
